Ascorbate Metabolism (SMP0382692, PW390774)

Organism: Escherichia coli (strain SMS-3-5 / SECEC)
Category: Metabolite Pathway / Metabolic
Propagated by homology from SMP0000814

Summary:
E. coli is able to utilize L-ascorbate (vitamin C) as the sole source of carbon under anaerobic and aerobic conditions. Ascorbic acid in the cytoplasm is processed through a spontaneous reaction with a hydrogen ion and hydrogen peroxide, producing water, dehydroascorbic acid and ascorbic acid. Dehydroascorbic acid reacts with water spontaneously producing an isomer, dehydroascorbate (bicyclic form). The compound then loses a hydrogen ion resulting in a 2,3-Diketo-L-gulonate which is then reduced through a NADH dependent 2,3 diketo-L-gulonate reductase, releasing a NAD and 3-Dehydro-L-gulonate. 3-Dehydro-L-gulonate is phosphorylated through an ATP mediated L-xylulose/3-keto-L-gulonate kinase resulting in an ADP, hydrogen ion and a 3-Keto-L-gulonate 6 phosphate. L-ascorbate can also be imported and converted to L-ascorbate-6-phosphate by the L-ascorbate PTS transporter. L-ascorbate-6-phosphate reacts with a probable L-ascorbate-6-phosphate lactonase ulaG, resulting in a 3-keto-L-gulonate 6-phosphate. The compound 3-keto-L-gulonate 6-phosphate can then be processed aerobically or anaerobically. Aerobic: 3-keto-L-gulonate 6-phosphate is decarboxylated by a 3-keto-L-gulonate-6-phosphate decarboxylase ulaD, releasing carbon dioxide and L-xylulose-5-phosphate, which is then changed into an isomer by L-ribulose-5-phosphate 3-epimerase ulaE, resulting in L-ribulose 5-phosphate. The product also changes into a different isomer through a L-ribulose-5-phosphate 4-epimerase ulaF resulting in Xylulose 5-phosphate, which is finally used as part of the pentose phosphate pathway. Anaerobic: 3-keto-L-gulonate 6-phosphate is decarboxylated by 3-keto-L-gulonate 6-phosphate decarboxylase sgbH, releasing carbon dioxide and L-xylulose-5-phosphate, which is changed into an isomer by predicted L-xylulose 5-phosphate 3-epimerase, resulting in L-ribulose 5-phosphate. The product again changes into a different isomer through a L-ribulose-5-phosphate 4-epimerase resulting in Xylulose 5-phosphate. Xylulose 5-phosphate then continues as part of the pentose phosphate pathway. Expression of the ula regulon is regulated by the L-ascorbate 6-phosphate-binding repressor UlaR and by cAMP-CRP. Under aerobic conditions, metabolism of L-ascorbate is hindered by the special reactivity and toxicity of this compound in the presence of oxygen.

Reactions among these elements:
1. Hydrogen peroxide + Hydrogen Ion + 2 Ascorbic acid => Dehydroascorbic acid + Ascorbic acid + 2 Water
2. Dehydroascorbic acid => 2,3-Diketo-L-gulonate + Hydrogen Ion
3. Dehydroascorbic acid + Water => dehydroascorbate (bicyclic form)
4. dehydroascorbate (bicyclic form) => Hydrogen Ion + 2,3-Diketo-L-gulonate
5.  L-ribulose 5-phosphate => Xylulose 5-phosphate; catalyst: L-ribulose-5-phosphate 4-epimerase

Proteins:
autoinducer-2 kinase; 3-keto-L-gulonate-6-phosphate decarboxylase ulaD; 3-keto-L-gulonate-6-phosphate decarboxylase sgbH; L-ribulose-5-phosphate 4-epimerase; L-ribulose-5-phosphate 4-epimerase ulaF; L-ribulose-5-phosphate 3-epimerase ulaE; Phosphocarrier protein HPr; Ascorbate-specific phosphotransferase enzyme IIB component; Hexuronate transporter

Genes in the diagram:
ptsH

Compounds and other labels in the diagram:
2,3-Diketo-L-gulonate; 3-Dehydro-L-gulonate; 3-keto-L-gulonate 6-phosphate; Adenosine diphosphate; Adenosine triphosphate; Ascorbic acid; Carbon dioxide; dehydroascorbate (bicyclic form); Dehydroascorbic acid; Hydrogen Ion; Hydrogen peroxide; L-ascorbate 6-phosphate;  L-ribulose 5-phosphate; L-xylulose -5-phosphate; NAD; NADH; Phosphate; Pseudouridine; Water; Xylulose 5-phosphate